Organism: Trachymyrmex cornetzi. Proteins placed by automatic annotation (unreviewed entries).

Member: carnitine O-palmitoyltransferase (EC 2.3.1.21). Genes: ALC57_06119 (A0A195E8G3)
  (R)-carnitine + hexadecanoyl-CoA = O-hexadecanoyl-(R)-carnitine + CoA [RHEA:12661]
Member: enoyl-CoA hydratase (EC 4.2.1.17); 3-hydroxyacyl-CoA dehydrogenase (EC 1.1.1.35); long-chain-3-hydroxyacyl-CoA dehydrogenase (EC 1.1.1.211). Genes: ALC57_11921 (A0A195DSE3)
  a (3S)-3-hydroxyacyl-CoA = a (2E)-enoyl-CoA + H2O [RHEA:16105]
  a (3S)-3-hydroxyacyl-CoA + NAD(+) = a 3-oxoacyl-CoA + NADH + H(+) [RHEA:22432]
  a 4-saturated-(3S)-3-hydroxyacyl-CoA = a (3E)-enoyl-CoA + H2O [RHEA:20724]
  (3S)-hydroxyhexadecanoyl-CoA + NAD(+) = 3-oxohexadecanoyl-CoA + NADH + H(+) [RHEA:31159]
  (3S)-hydroxydecanoyl-CoA + NAD(+) = 3-oxodecanoyl-CoA + NADH + H(+) [RHEA:31187]
  (3S)-hydroxyoctanoyl-CoA + NAD(+) = 3-oxooctanoyl-CoA + NADH + H(+) [RHEA:31195]
  (3S)-hydroxyhexadecanoyl-CoA = (2E)-hexadecenoyl-CoA + H2O [RHEA:31163]
  (3S)-3-hydroxydodecanoyl-CoA = (2E)-dodecenoyl-CoA + H2O [RHEA:31075]
  (3S)-hydroxyoctanoyl-CoA = (2E)-octenoyl-CoA + H2O [RHEA:31199]
  (3S)-hydroxytetradecanoyl-CoA + NAD(+) = 3-oxotetradecanoyl-CoA + NADH + H(+) [RHEA:31167]
  (3S)-3-hydroxydodecanoyl-CoA + NAD(+) = 3-oxododecanoyl-CoA + NADH + H(+) [RHEA:31179]
  1'-[1,2-di-(9Z,12Z-octadecadienoyl)-sn-glycero-3-phospho]-3'-[1-(9Z,12Z-octadecadienoyl)-sn-glycero-3-phospho]-glycerol + hexadecanoyl-CoA = 1'-[1,2-di-(9Z,12Z-octadecadienoyl)-sn-glycero-3-phospho]-3'-[1-(9Z,12Z-octadecadienoyl)-2-hexadecanoyl-sn-glycero-3-phospho]-glycerol + CoA [RHEA:43680]
  1'-[1,2-di-(9Z,12Z-octadecadienoyl)-sn-glycero-3-phospho]-3'-[1-(9Z,12Z-octadecadienoyl)-sn-glycero-3-phospho]-glycerol + (9Z,12Z)-octadecadienoyl-CoA = 1',3'-bis-[1,2-di-(9Z,12Z-octadecadienoyl)-sn-glycero-3-phospho]-glycerol + CoA [RHEA:43672]
  1'-[1,2-di-(9Z,12Z-octadecadienoyl)-sn-glycero-3-phospho]-3'-[1-(9Z,12Z-octadecadienoyl)-sn-glycero-3-phospho]-glycerol + (9Z)-octadecenoyl-CoA = 1'-[1,2-di-(9Z,12Z-octadecadienoyl)-sn-glycero-3-phospho]-3'-[1-(9Z,12Z-octadecadienoyl)-2-(9Z-octadecenoyl)-sn-glycero-3-phospho]-glycerol + CoA [RHEA:43676]
  a long-chain (3S)-3-hydroxy fatty acyl-CoA + NAD(+) = a long-chain 3-oxo-fatty acyl-CoA + NADH + H(+) [RHEA:52656]
Member. Genes: ALC57_03883 (A0A195EFA6)
  4,8-dimethylnonanoyl-CoA + (R)-carnitine = O-4,8-dimethylnonanoyl-(R)-carnitine + CoA [RHEA:44860]
Member. Genes: ALC57_12751 (A0A151J0Q0)
  (3E,5Z)-octadienoyl-CoA = (2E,4E)-octadienoyl-CoA [RHEA:45244]
  (3E,5Z,8Z,11Z,14Z)-eicosapentaenoyl-CoA = (2E,4E,8Z,11Z,14Z)-eicosapentaenoyl-CoA [RHEA:45224]
Other members. Genes: ALC57_05270 (A0A151JB27)

Pathway: fatty acid beta-oxidation (lipid metabolism) in Trachymyrmex cornetzi.
